Protein lipoylation via exogenous pathway in Sebaldella termitidis ATCC 33386

Class: Protein modification. Proteins placed by automatic annotation (unreviewed entries).

Sub-pathway: protein N(6)-(lipoyl)lysine from lipoate
Step 1 of 2: lipoate--protein ligase (EC 6.3.1.20). Genes: Sterm_3768 (D1ARW6)
  L-lysyl-[lipoyl-carrier protein] + (R)-lipoate + ATP = N(6)-[(R)-lipoyl]-L-lysyl-[lipoyl-carrier protein] + AMP + diphosphate + H(+) [RHEA:49288]
